A KEGG organism pathway
Organism: Paracoccus qomolangmaensis (Prokaryotes > Bacteria > Alphaproteobacteria > Paracoccus)
Projected from a reference pathway through KEGG orthologs, so not all of it need apply to this organism.
Only part of this genome's gene assignments is listed here.

[Reactions]
- Enzyme N6-(dihydrolipoyl)lysine => Enzyme N6-(lipoyl)lysine. Enzyme N6-(dihydrolipoyl)lysine + NAD+ <=> Enzyme N6-(lipoyl)lysine + NADH + H+ (R07618, EC 1.8.1.4). Catalysed by dihydrolipoyl dehydrogenase: lpdA (PXD02_04950), lpdA (PXD02_11180).
- Propanoyl-CoA => (S)-Methylmalonyl-CoA. ATP + Propanoyl-CoA + HCO3- <=> ADP + Orthophosphate + (S)-Methylmalonyl-CoA (R01859, EC 6.4.1.3). Catalysed by propionyl-CoA carboxylase alpha subunit: PXD02_05340.
- (R)-Methylmalonyl-CoA <=> Succinyl-CoA (R00833, EC 5.4.99.2). Catalysed by methylmalonyl-CoA mutase: scpA (PXD02_05325).
- (S)-3-Hydroxyisobutyrate <=> (S)-Methylmalonate semialdehyde. (S)-3-Hydroxyisobutyrate + NAD+ <=> (S)-Methylmalonate semialdehyde + NADH + H+ (R05066, EC 1.1.1.31). Catalysed by 3-hydroxyisobutyrate dehydrogenase: mmsB (PXD02_05020).

Name of this pathway: Valine, leucine and isoleucine degradation - Paracoccus qomolangmaensis
KEGG pathway pqo00280
Class: Metabolism > Amino acid metabolism
